MapMan bin: RNA processing > messenger ribonucleoparticle (mRNP) export > TREX-2 mRNP trafficking complex > component DSS1/Sem1
Species: Phyllostachys edulis
Database: MapMan bin assignment (PLAZA 5.0)
Identifier: 16.10.2.4
Parent bin: RNA processing > messenger ribonucleoparticle (mRNP) export > TREX-2 mRNP trafficking complex

Genes assigned to this bin (2):
- PH02Gene08089
- PH02Gene34400
